One subsystem of Chaetoceros_gracilis_photo (zimmermann-kogadeeva-group/Practical_Metabolic_modelling), a genome-scale metabolic model of Chaetoceros neogracilis: 7 reactions and 1 gene.
The model file names no subsystems; reactions are grouped by the subsystem or pathway that their identifiers have in BiGG, VMH, KEGG or MetaCyc, so a group may be only a fragment of its pathway.

reaction | equation | compartment | EC | gene rule | PMID
Sulfoquinovosyldiacylglycerol synthase(14:0/16:0) | 1,2-Diacyl-sn-glycerol(14:0/16:0) + UDP-6-sulfoquinovose => H+ + Sulfoquinovosyl diacylglycerol(14:0/16:0) + UDP | cytosol | - | g4529_t1 | -
Sulfoquinovosyldiacylglycerol synthase(14:0/16:1(9Z)) | 1,2-Diacyl-sn-glycerol(14:0/16:1(9Z)) + UDP-6-sulfoquinovose => H+ + Sulfoquinovosyl diacylglycerol(14:0/16:1(9Z)) + UDP | cytosol | - | g4529_t1 | -
Sulfoquinovosyldiacylglycerol synthase(16:1(9Z)/16:0) | 1,2-Diacyl-sn-glycerol(16:1(9Z)/16:0) + UDP-6-sulfoquinovose => H+ + Sulfoquinovosyl diacylglycerol(16:1(9Z)/16:0) + UDP | cytosol | - | g4529_t1 | -
Sulfoquinovosyldiacylglycerol synthase(20:5(5Z,8Z,11Z,14Z,17Z)/16:0) | 1,2-Diacyl-sn-glycerol(20:5(5Z,8Z,11Z,14Z,17Z)/16:0) + UDP-6-sulfoquinovose => H+ + Sulfoquinovosyl diacylglycerol(20:5(5Z,8Z,11Z,14Z,17Z)/16:0) + UDP | cytosol | - | g4529_t1 | -
Sulfoquinovosyldiacylglycerol synthase(16:1(9Z)/24:0) | 1,2-Diacyl-sn-glycerol (16:1(9Z)/24:0) + UDP-6-sulfoquinovose => H+ + Sulfoquinovosyl diacylglycerol(16:1(9Z)/24:0) + UDP | cytosol | - | - | -
Sulfoquinovosyldiacylglycerol synthase(16:1(9Z)/16:1(9Z)) | 1,2-Diacyl-sn-glycerol(16:1(9Z)/16:1(9Z)) + UDP-6-sulfoquinovose => Sulfoquinovosyldiacylglycerol (n-C16 1) + H+ + UDP | cytosol | - | g4529_t1 | -
Sulfoquinovosyldiacylglycerol synthase(20:5(5Z,8Z,11Z,14Z,17Z)/16:1(9Z)) | 1,2-Diacyl-sn-glycerol(20:5(5Z,8Z,11Z,14Z,17Z)/16:1(9Z)) + UDP-6-sulfoquinovose => Sulfoquinovosyl diacylglycerol(20:5(5Z,8Z,11Z,14Z,17Z)/16:1(9Z)) + H+ + UDP | cytosol | - | g4529_t1 | -

Subsystem: Sulfolipid metabolism